Tetrahydrofolate interconversion in Filimonas lacunae

Class: One-carbon metabolism. Proteins placed by automatic annotation (unreviewed entries).

Member: glycine hydroxymethyltransferase (EC 2.1.2.1). Genes: glyA (SAMN05421788_104260, A0A173MSC3)
  (6R)-5,10-methylene-5,6,7,8-tetrahydrofolate + glycine + H2O = (6S)-5,6,7,8-tetrahydrofolate + L-serine [RHEA:15481]
Member: methylenetetrahydrofolate reductase (NADH) (EC 1.5.1.54); methylenetetrahydrofolate reductase [NAD(P)H] (EC 1.5.1.20). Genes: SAMN05421788_1011012 (A0A173MPK3)
  (6S)-5-methyl-5,6,7,8-tetrahydrofolate + NAD(+) = (6R)-5,10-methylene-5,6,7,8-tetrahydrofolate + NADH + H(+) [RHEA:19821]
Member: methylenetetrahydrofolate dehydrogenase (NADP(+)) (EC 1.5.1.5); methenyltetrahydrofolate cyclohydrolase (EC 3.5.4.9). Genes: folD (SAMN05421788_101203, A0A173MMN5)
  (6R)-5,10-methylene-5,6,7,8-tetrahydrofolate + NADP(+) = (6R)-5,10-methenyltetrahydrofolate + NADPH [RHEA:22812]
  (6R)-5,10-methenyltetrahydrofolate + H2O = (6R)-10-formyltetrahydrofolate + H(+) [RHEA:23700]
Other members. Genes: SAMN05421788_107136 (A0A173MFS4)
